# Phytohormone action > abscisic acid > transport > abscisic acid transporter (AIT)

Organism: Schrenkiella parvula
Source: MapMan bin assignment (PLAZA 5.0)

Genes assigned to this bin (5):
- Sp3g22910
- Sp5g24960
- Sp1g21750
- Sp2g04280
- Sp2g25900

Identifier: 11.1.4.1
Parent bin: Phytohormone action > abscisic acid > transport
